Organism: Hydrocarboniclastica marina soil36-7, genome GCF_004851605.1 (Gammaproteobacteria); 13 of 16 orthologous groups of one pathway present.

- GltA, Citrate synthase (COG0372; EC 2.3.3.16): soil367_RS08110 (WP_136548621.1, 425 aa), soil367_RS14805 (WP_136549824.1, 379 aa)
- AcnA, Aconitase A (COG1048; EC 4.2.1.3): soil367_RS01660 (WP_136546298.1, 892 aa), soil367_RS14800 (WP_136549823.1, 865 aa)
- AcnB, Aconitase B (COG1049; EC 4.2.1.3): soil367_RS06535 (WP_136548068.1, 857 aa)
- Icd, Isocitrate dehydrogenase (COG0538; EC 1.1.1.42): soil367_RS06825 (WP_136548166.1, 419 aa), soil367_RS17270 (WP_136550267.1, 582 aa)
- LeuB, Isocitrate dehydrogenase (COG0473; EC 1.1.1.42): soil367_RS04925 (WP_136547495.1, 385 aa), soil367_RS09795 (WP_136548933.1, 360 aa)
- SucA, 2-oxoglutarate dehydrogenase complex, dehydrogenase (E1) component (COG0567; EC 1.2.4.2): soil367_RS08135 (WP_136548626.1, 944 aa)
- SucD, Succinyl-CoA synthetase, alpha subunit (COG0074; EC 6.2.1.5): soil367_RS08155 (WP_136548630.1, 290 aa)
- SucC, Succinyl-CoA synthetase, beta subunit (COG0045; EC 6.2.1.5): soil367_RS08150 (WP_136548629.1, 389 aa)
- SdhA, Succinate dehydrogenase, flavoprotein subunit (COG1053; EC 1.3.5.1): soil367_RS08125 (WP_136548624.1, 590 aa), soil367_RS08445 (WP_136548681.1, 577 aa)
- SdhB/FrdB, Succinate dehydrogenase, Fe-S protein subunit (COG0479; EC 1.3.5.1): soil367_RS05130 (WP_136550523.1, 234 aa), soil367_RS08130 (WP_136548625.1, 234 aa)
- TtdA, Fumarate hydratase class I, N-terminal domain (COG1951; EC 4.2.1.2): soil367_RS07185 (WP_136548297.1, 504 aa)
- FumA, Fumarate hydratase class I, C-terminal domain (COG1838; EC 4.2.1.2): soil367_RS07185 (WP_136548297.1, 504 aa)
- FumC, Fumarase hydratase, class II (COG0114; EC 4.2.1.2): soil367_RS13875 (WP_281283908.1, 460 aa)
Not found in this genome: IcdM (COG2838), Mdh (COG0039), AllD (COG2055)

Pathway or system: TCA cycle.
